Organism: Davidia involucrata
Source: MapMan bin assignment (PLAZA 5.0)

Genes assigned to this bin (3):
- Dinv33778
- Dinv34126
- Dinv11510

MapMan bin: Amino acid metabolism > biosynthesis > aspartate family > aspartate-derived amino acids > methionine > transsulfuration pathway > cystathionine gamma-synthase
Identifier: 4.1.2.2.6.1.1
Parent bin: Amino acid metabolism > biosynthesis > aspartate family > aspartate-derived amino acids > methionine > transsulfuration pathway
